Isopentenyl diphosphate biosynthesis via mevalonate pathway in Amphibacillus xylanus NBRC 15112

Class: Isoprenoid biosynthesis. Proteins placed by automatic annotation (unreviewed entries).

Other members. Genes: mvaK1 (AXY_02820, K0IVD9), mvaK2 (AXY_02840, K0J1R3)
